Organism: Vibrio sinaloensis DSM 21326. Proteins placed by automatic annotation (unreviewed entries).

Sub-pathway: FAD from FMN
Step 1 of 1: FAD synthase (EC 2.7.7.2); riboflavin kinase (EC 2.7.1.26). Genes: VISI1226_17996 (E8M767)
  FMN + ATP + H(+) = FAD + diphosphate [RHEA:17237]
  riboflavin + ATP = FMN + ADP + H(+) [RHEA:14357]

Pathway: FAD biosynthesis (cofactor biosynthesis) in Vibrio sinaloensis DSM 21326.
